Murein Biosynthesis in Clostridium lundense DSM 17049
Subsystem of EMBL GEMs Clostridium lundense DSM 17049, a genome-scale metabolic model of Clostridium lundense DSM 17049. It holds 10 reactions and 4 genes.
The model file names no subsystems; reactions are grouped by the subsystem or pathway that their identifiers have in BiGG, VMH, KEGG or MetaCyc, so a group may be only a fragment of its pathway.

1. N-Acetylneuraminate pyruvate-lyase, EC 2.5.1.56
   N-Acetyl-D-mannosamine + H2O + Phosphoenolpyruvate → N-Acetylneuraminate + Phosphate  (cytosol)
   Genes: WP_027624881.1

2. Murein D,D-carboxypeptidase (murein5p3p) (periplasm), EC 3.4.16.4
   H2O + Two linked disacharide pentapeptide and tripeptide murein units (uncrosslinked, middle of chain) → D-Alanine + Two linked disacharide tetrapeptide and tripeptide murein units (uncrosslinked, middle of chain)  (periplasm)
   Genes: WP_084284622.1

3. Murein L,D-carboxypeptidase (murein4p3p) (periplasm), EC 3.4.17.13
   H2O + Two linked disacharide tetrapeptide and tripeptide murein units (uncrosslinked, middle of chain) → D-Alanine + Two linked disacharide tripeptide murein units (uncrosslinked, middle of chain)  (periplasm)

4. Murein polymerizing transglycosylase
   2 Undecaprenyl-diphospho-N-acetylmuramoyl-(N-acetylglucosamine)-L-ala-D-glu-meso-2,6-diaminopimeloyl-D-ala-D-ala [cytosol] → 2 H+ [cytosol] + 2 Undecaprenyl diphosphate [cytosol] + Two linked disacharide pentapeptide murein units (uncrosslinked, middle of chain) [periplasm]
   Genes: WP_027624724.1

5. Murein crosslinking transpeptidase 1A:(A2pm->D-ala) (periplasm)
   Two linked disacharide pentapeptide murein units (uncrosslinked, middle of chain) → D-Alanine + Two disacharide linked murein units, pentapeptide crosslinked tetrapeptide (A2pm->D-ala) (middle of chain)  (periplasm)
   Genes: WP_027624541.1

6. Murein D,D-carboxypeptidase (murein5px4p) (periplasm), EC 3.4.16.4
   H2O + Two disacharide linked murein units, pentapeptide crosslinked tetrapeptide (A2pm->D-ala) (middle of chain) → D-Alanine + Two disacharide linked murein units, tetrapeptide corsslinked tetrapeptide (A2pm->D-ala) (middle of chain)  (periplasm)
   Genes: WP_084284622.1

7. Murein crosslinking transpeptidase 1B:(A2pm->A2pm) (periplasm)
   Two linked disacharide pentapeptide murein units (uncrosslinked, middle of chain) → D-Alanyl-D-alanine + Two disacharide linked murein units, pentapeptide corsslinked tripeptide (A2pm->A2pm) (middle of chain)  (periplasm)
   Genes: WP_027624541.1

8. Murein D,D-carboxypeptidase (murein5p5p) (periplasm), EC 3.4.16.4
   H2O + Two linked disacharide pentapeptide murein units (uncrosslinked, middle of chain) → D-Alanine + Two linked disacharide pentapeptide and tetrapeptide murein units (uncrosslinked, middle of chain)  (periplasm)
   Genes: WP_084284622.1

9. Murein D,D-carboxypeptidase (murein5p4p) (periplasm), EC 3.4.16.4
   H2O + Two linked disacharide pentapeptide and tetrapeptide murein units (uncrosslinked, middle of chain) → D-Alanine + Two linked disacharide tetrapeptide murein units (uncrosslinked, middle of chain)  (periplasm)
   Genes: WP_084284622.1

10. Murein L,D-carboxypeptidase (murein4p4p) (periplasm), EC 3.4.17.13
   H2O + Two linked disacharide tetrapeptide murein units (uncrosslinked, middle of chain) → D-Alanine + Two linked disacharide tetrapeptide and tripeptide murein units (uncrosslinked, middle of chain)  (periplasm)

Genes: WP_027624881.1, WP_027624541.1, WP_084284622.1, WP_027624724.1